superpathway of phospholipid biosynthesis II (plants)

Organism: Zea mays P39
Source: MaizeGDB_E2P2_P39 E2P2 pathway table (computationally predicted pathway/genome database)

Identifier: PHOSLIPSYN2-PWY
Synonyms: phosphoglyceride biosynthesis
Pathway class: Phospholipid Biosynthesis
Evidence in the reference record: author statement

Summary (from the reference record of this pathway):
Phospholipids are the major structural components of biological membranes. Some phospholipids (i.e. phosphatidylinositol) also serve as important lipid-signaling molecules. In plants, phospholipids predominate extra-chloroplast membranes including the plasma membrane, mitochondria membrane, endoplasmic reticulum, and microsomal membrane, with phosphatidylcholine and phosphatidylethanolamine being the major constituents. On the other hand, glycolipids predominate chloroplast envolope and thylakoid membranes. Phosphatidylglycerol is the only phospholipid found in chloroplast thylakoids, and is critical for the structural and functional integrity of the thylakoid membranes. Phospholipids are mostly synthesized in the endoplasmic reticulum membrane. Once synthesized, they are transported to other phospholipid containing membranes. However, genetic and biochemical evidence has demonstrated that phosphatidylglycerol can be synthesized in the plastids[PMID 16774646]. In addition, mitochondria also contain enzymes for phospholipid synthesis, thus we cannot rule out the possibility that phospholipids can be synthesized there.

Steps:
1. a CDP-diacylglycerol + L-serine => CMP + a phosphatidylserine + H+ (EC 2.7.8.8; PHOSPHASERSYN-RXN)
   enzyme: CDP-diacylglycerol--serine O-phosphatidyltransferase, encoded by Zm00040ab046420, Zm00040ab052520, Zm00040ab052530, Zm00040ab056040, Zm00040ab134100, Zm00040ab166970, Zm00040ab186260, Zm00040ab204500, Zm00040ab314190, Zm00040ab356430, Zm00040ab365200
2. a phosphatidylethanolamine + L-serine <=> a phosphatidylserine + ethanolamine (EC 2.7.8.29; RXN-1382)
   no enzyme is linked to this step in the database
3. a CDP-diacylglycerol + myo-inositol => a 1-phosphatidyl-1D-myo-inositol + CMP + H+ (EC 2.7.8.11; 2.7.8.11-RXN)
   enzyme: CDP-diacylglycerol--inositol 3-phosphatidyltransferase, encoded by Zm00040ab291850, Zm00040ab414580

Genes (13): Zm00040ab046420, Zm00040ab052520, Zm00040ab052530, Zm00040ab056040, Zm00040ab134100, Zm00040ab166970, Zm00040ab186260, Zm00040ab204500, Zm00040ab314190, Zm00040ab356430, Zm00040ab365200, Zm00040ab291850, Zm00040ab414580
